Organism: Pontibacter lucknowensis. Proteins placed by automatic annotation (unreviewed entries).

Sub-pathway: 1,4-dihydroxy-2-naphthoate from chorismate
Step 2 of 7: 2-succinyl-5-enolpyruvyl-6-hydroxy-3-cyclohexene-1-carboxylic-acid synthase (EC 2.2.1.9). Genes: menD (SAMN05421545_3474, A0A1N7AP42)
  isochorismate + 2-oxoglutarate + H(+) = 5-enolpyruvoyl-6-hydroxy-2-succinyl-cyclohex-3-ene-1-carboxylate + CO2 [RHEA:25593]
Step 6 of 7: 1,4-dihydroxy-2-naphthoyl-CoA synthase (EC 4.1.3.36). Genes: menB (SAMN05421545_3461, A0A1N7ANM6)
  2-succinylbenzoyl-CoA + H(+) = 1,4-dihydroxy-2-naphthoyl-CoA + H2O [RHEA:26562]

Pathway: 1,4-dihydroxy-2-naphthoate biosynthesis (quinol/quinone metabolism) in Pontibacter lucknowensis.
